# Chromatin organisation > DNA methylation > RNA-directed DNA methylation (RdDM) pathway > RNA polymerase-IV/V auxiliary factor (RDM4)

Organism: Cardamine hirsuta
Source: MapMan bin assignment (PLAZA 5.0)

Genes assigned to this bin (1):
- CARHR123600

Identifier: 12.5.1.6
Parent bin: Chromatin organisation > DNA methylation > RNA-directed DNA methylation (RdDM) pathway
